Lipoprotein biosynthesis (N-acyl transfer) in Allochromatium palmeri

Class: Protein modification. Proteins placed by automatic annotation (unreviewed entries).

Member: apolipoprotein N-acyltransferase (EC 2.3.1.269). Genes: lnt (GJ668_06075, A0A6N8E8R4)
  N-terminal S-1,2-diacyl-sn-glyceryl-L-cysteinyl-[lipoprotein] + a glycerophospholipid = N-acyl-S-1,2-diacyl-sn-glyceryl-L-cysteinyl-[lipoprotein] + a 2-acyl-sn-glycero-3-phospholipid + H(+) [RHEA:48228]
